# Pentose phosphate pathway - Actinomyces oris
KEGG pathway aos00030
Organism: Actinomyces oris (Prokaryotes > Bacteria > Actinomycetota > Actinomyces)
The steps and any description are KEGG's general ones. This genome's genes are matched to them by orthology.
Class: Metabolism > Carbohydrate metabolism

The pentose phosphate pathway is a process of glucose turnover that produces NADPH as reducing equivalents and pentoses as essential parts of nucleotides. There are two different phases in the pathway. One is irreversible oxidative phase in which glucose-6P is converted to ribulose-5P by oxidative decarboxylation, and NADPH is generated. The other is reversible non-oxidative phase in which phosphorylated sugars are interconverted to generate xylulose-5P, ribulose-5P, and ribose-5P. Phosphoribosyl pyrophosphate (PRPP) formed from ribose-5P is an activated compound used in the biosynthesis of histidine and purine/pyrimidine nucleotides. This pathway map also shows the Entner-Doudoroff pathway where 6-P-gluconate is dehydrated and then cleaved into pyruvate and glyceraldehyde-3P.

Pentose phosphate pathway (Pentose phosphate cycle) (module M00004, complete in this genome):
1) beta-D-Glucose 6-phosphate => D-Glucono-1,5-lactone 6-phosphate. beta-D-Glucose 6-phosphate + NADP+ <=> D-Glucono-1,5-lactone 6-phosphate + NADPH + H+ (R02736, EC 1.1.1.363, 1.1.1.49). Catalysed by glucose-6-phosphate 1-dehydrogenase: AXE84_11180. Alternatively: beta-D-Glucose 6-phosphate + NAD+ <=> D-Glucono-1,5-lactone 6-phosphate + NADH + H+ (R10907, EC 1.1.1.363). Catalysed by glucose-6-phosphate 1-dehydrogenase: AXE84_11180.
2) D-Glucono-1,5-lactone 6-phosphate => 6-Phospho-D-gluconate. D-Glucono-1,5-lactone 6-phosphate + H2O <=> 6-Phospho-D-gluconate (R02035, EC 3.1.1.31). Catalysed by 6-phosphogluconolactonase: AXE84_11190.
3) 6-Phospho-D-gluconate => D-Ribulose 5-phosphate. 6-Phospho-D-gluconate + NADP+ <=> D-Ribulose 5-phosphate + CO2 + NADPH + H+ (R01528, EC 1.1.1.44). Catalysed by 6-phosphogluconate dehydrogenase: AXE84_11175. Alternatively: 6-Phospho-D-gluconate + NAD+ <=> D-Ribulose 5-phosphate + CO2 + NADH + H+ (R10221, EC 1.1.1.343). Catalysed by 6-phosphogluconate dehydrogenase: AXE84_11175.
4) D-Ribulose 5-phosphate <=> D-Xylulose 5-phosphate (R01529, EC 5.1.3.1). Catalysed by ribulose-phosphate 3-epimerase: AXE84_10950.
5) From the product of step 3: D-Ribulose 5-phosphate <=> D-Ribose 5-phosphate. D-Ribose 5-phosphate <=> D-Ribulose 5-phosphate (R01056, EC 5.3.1.6). Catalysed by ribose 5-phosphate isomerase B: AXE84_06950, AXE84_06960, AXE84_08835.
6) D-Ribose 5-phosphate + D-Xylulose 5-phosphate <=> Sedoheptulose 7-phosphate + D-Glyceraldehyde 3-phosphate. Sedoheptulose 7-phosphate + D-Glyceraldehyde 3-phosphate <=> D-Ribose 5-phosphate + D-Xylulose 5-phosphate (R01641, EC 2.2.1.1). Catalysed by transketolase: AXE84_02400.
7) Sedoheptulose 7-phosphate + D-Glyceraldehyde 3-phosphate <=> D-Erythrose 4-phosphate + D-Fructose 6-phosphate (R08575, EC 2.2.1.2). Catalysed by transaldolase: AXE84_01670.
8) D-Erythrose 4-phosphate + D-Xylulose 5-phosphate <=> D-Fructose 6-phosphate + D-Glyceraldehyde 3-phosphate. D-Fructose 6-phosphate + D-Glyceraldehyde 3-phosphate <=> D-Erythrose 4-phosphate + D-Xylulose 5-phosphate (R01067, EC 2.2.1.1). Catalysed by transketolase: AXE84_02400.
9) D-Fructose 6-phosphate <=> alpha-D-Glucose 6-phosphate. alpha-D-Glucose 6-phosphate <=> D-Fructose 6-phosphate (R13199, EC 5.3.1.9). Catalysed by glucose-6-phosphate isomerase: AXE84_11225.
10) alpha-D-Glucose 6-phosphate <=> beta-D-Glucose 6-phosphate (R02739, EC 5.3.1.9). Catalysed by glucose-6-phosphate isomerase: AXE84_11225.

Formaldehyde assimilation, ribulose monophosphate pathway (module M00345, partly present):
1) D-Ribulose 5-phosphate + Formaldehyde <=> D-arabino-Hex-3-ulose 6-phosphate. Reaction R05338. No gene is listed for this step.
2) D-arabino-Hex-3-ulose 6-phosphate <=> D-Fructose 6-phosphate. Reaction R05339. No gene is listed for this step.
3) D-Fructose 6-phosphate => D-Fructose 1,6-bisphosphate. ATP + D-Fructose 6-phosphate <=> ADP + D-Fructose 1,6-bisphosphate (R00756, EC 2.7.1.11). Catalysed by 6-phosphofructokinase 1: AXE84_08455; ATP-dependent phosphofructokinase / diphosphate-dependent phosphofructokinase: AXE84_11085.
4) D-Fructose 1,6-bisphosphate <=> D-Glyceraldehyde 3-phosphate. D-Fructose 1,6-bisphosphate <=> Glycerone phosphate + D-Glyceraldehyde 3-phosphate (R01068, EC 4.1.2.13). Catalysed by fructose-bisphosphate aldolase, class II: AXE84_03280.

Further reactions:
  D-Ribose 5-phosphate <=> 5-Phospho-alpha-D-ribose 1-diphosphate. ATP + D-Ribose 5-phosphate <=> AMP + 5-Phospho-alpha-D-ribose 1-diphosphate (R01049, EC 2.7.6.1). Catalysed by ribose-phosphate pyrophosphokinase: AXE84_06490.
  D-Fructose 6-phosphate <=> D-Fructose 1,6-bisphosphate. Diphosphate + D-Fructose 6-phosphate <=> Orthophosphate + D-Fructose 1,6-bisphosphate (R00764, EC 2.7.1.90). Catalysed by diphosphate-dependent phosphofructokinase: AXE84_11810; ATP-dependent phosphofructokinase / diphosphate-dependent phosphofructokinase: AXE84_11085.
  alpha-D-Glucose 6-phosphate <=> beta-D-Fructose 6-phosphate (R02740, EC 5.3.1.9). Catalysed by glucose-6-phosphate isomerase: AXE84_11225.
  D-Ribose <=> D-Ribose 5-phosphate. ATP + D-Ribose <=> ADP + D-Ribose 5-phosphate (R01051, EC 2.7.1.15). Catalysed by ribokinase: AXE84_06795.
  alpha-D-Ribose 1-phosphate <=> D-Ribose 5-phosphate (R01057, EC 5.4.2.2). Catalysed by phosphoglucomutase: AXE84_04355.
  2-Deoxy-D-ribose 5-phosphate <=> D-Glyceraldehyde 3-phosphate. 2-Deoxy-D-ribose 5-phosphate <=> D-Glyceraldehyde 3-phosphate + Acetaldehyde (R01066, EC 4.1.2.4). Catalysed by deoxyribose-phosphate aldolase: AXE84_01195.
  Deoxyribose <=> 2-Deoxy-D-ribose 5-phosphate. 2-Deoxy-D-ribose 5-phosphate + ADP <=> Deoxyribose + ATP (R02750, EC 2.7.1.15). Catalysed by ribokinase: AXE84_06795.

Modules complete in this genome:
  Pentose phosphate pathway (Pentose phosphate cycle) (M00004)
  PRPP biosynthesis, ribose-5P => PRPP (M00005)
  Pentose phosphate pathway, oxidative phase, glucose-6P => ribulose-5P (M00006)
  Pentose phosphate pathway, non-oxidative phase, fructose-6P => ribose-5P (M00007)
